A KEGG organism pathway
Organism: Halomonas huangheensis (Prokaryotes > Bacteria > other Gammaproteobacteria > Halomonas)
The steps and any description are KEGG's general ones. This genome's genes are matched to them by orthology.

## Reaction sequence 1
Step 1: Hydroxyproline <=> cis-4-Hydroxy-D-proline (R03296, EC 5.1.1.8). Catalysed by 4-hydroxyproline epimerase: AR456_14415.
Step 2: cis-4-Hydroxy-D-proline => 1-Pyrroline-4-hydroxy-2-carboxylate. cis-4-Hydroxy-D-proline + Acceptor <=> 1-Pyrroline-4-hydroxy-2-carboxylate + Reduced acceptor (R11428, EC 1.5.99.-). Catalysed by D-hydroxyproline dehydrogenase: AR456_14430.
Step 3: 1-Pyrroline-4-hydroxy-2-carboxylate => 2,5-Dioxopentanoate. 1-Pyrroline-4-hydroxy-2-carboxylate + H2O <=> 2,5-Dioxopentanoate + Ammonia (R02280, EC 3.5.4.22). Catalysed by 1-pyrroline-4-hydroxy-2-carboxylate deaminase: AR456_14420.
Step 4: 2,5-Dioxopentanoate => 2-Oxoglutarate. 2,5-Dioxopentanoate + NADP+ + H2O <=> 2-Oxoglutarate + NADPH + H+ (R00264, EC 1.2.1.26). Catalysed by 2,5-dioxopentanoate dehydrogenase: AR456_09000, AR456_00290, AR456_05300.

## Further reactions
L-Arginine <=> D-Arginine (R00567, EC 5.1.1.10). Catalysed by amino-acid racemase: AR456_13405.
L-Alanine <=> D-Alanine (R00401, EC 5.1.1.1). Catalysed by alanine racemase: alr (AR456_04590).
D-Alanine => D-Alanyl-D-alanine. ATP + 2 D-Alanine <=> ADP + Orthophosphate + D-Alanyl-D-alanine (R01150, EC 6.3.2.4). Catalysed by D-alanine-D-alanine ligase: AR456_07500.
L-Glutamine <=> D-Glutamine (R00579, EC 5.1.1.10). Catalysed by amino-acid racemase: AR456_13405.
D-Glutamine => D-Glutamate. D-Glutamine + H2O <=> D-Glutamate + Ammonia (R01579, EC 3.5.1.2). Catalysed by glutaminase: AR456_10850.
D-Glutamate => UDP-N-acetylmuramoyl-L-alanyl-D-glutamate. ATP + UDP-N-acetylmuramoyl-L-alanine + D-Glutamate <=> ADP + Orthophosphate + UDP-N-acetylmuramoyl-L-alanyl-D-glutamate (R02783, EC 6.3.2.9). Catalysed by UDP-N-acetylmuramoylalanine--D-glutamate ligase: murD (AR456_07480).
L-Glutamate <=> D-Glutamate (R00260, EC 5.1.1.3). Catalysed by glutamate racemase: AR456_06050.
L-Serine <=> D-Serine (R00589, EC 5.1.1.10). Catalysed by amino-acid racemase: AR456_13405.
D-Serine <=> Pyruvate. D-Serine <=> Pyruvate + Ammonia (R00221, EC 4.3.1.18). Catalysed by D-serine dehydratase: AR456_13245.
L-Ornithine <=> D-Ornithine (R00672, EC 5.1.1.10). Catalysed by amino-acid racemase: AR456_13405.
D-Phenylalanine => Phenylpyruvate. D-Phenylalanine + H2O + Quinone <=> Phenylpyruvate + Ammonia + Hydroquinone (R01374, EC 1.4.5.1). Catalysed by D-amino-acid dehydrogenase: AR456_08295.
L-Cysteine <=> D-Cysteine (R00903, EC 5.1.1.10). Catalysed by amino-acid racemase: AR456_13405.
LL-2,6-Diaminoheptanedioate <=> meso-2,6-Diaminoheptanedioate (R02735, EC 5.1.1.7). Catalysed by diaminopimelate epimerase: AR456_00930.
meso-2,6-Diaminoheptanedioate => L-Lysine. meso-2,6-Diaminoheptanedioate <=> L-Lysine + CO2 (R00451, EC 4.1.1.20). Catalysed by diaminopimelate decarboxylase: AR456_00935, AR456_16640.
L-Lysine <=> D-Lysine (R00460, EC 5.1.1.10). Catalysed by amino-acid racemase: AR456_13405.

The pathway described above: D-Amino acid metabolism - Halomonas huangheensis
KEGG pathway hhu00470
Class: Metabolism > Metabolism of other amino acids

## Modules complete in this genome
Hydroxyproline degradation, trans-4-hydroxy-L-proline => 2-oxoglutarate (M00948)
